# Dioxin degradation - Pseudomonas kermanshahensis
KEGG pathway pkm00621
Organism: Pseudomonas kermanshahensis (Prokaryotes > Bacteria > other Gammaproteobacteria > Pseudomonas)
The steps and any description are KEGG's general ones. This genome's genes are matched to them by orthology.
Only part of this genome's gene assignments is listed here.
Class: Metabolism > Xenobiotics biodegradation and metabolism

[Reactions]
  2-Hydroxy-2,4-pentadienoate => 4-Hydroxy-2-oxopentanoate. 2-Hydroxy-2,4-pentadienoate + H2O <=> 4-Hydroxy-2-oxopentanoate (R02601, EC 4.2.1.80). Catalysed by 2-keto-4-pentenoate hydratase: mhpD (PZ739_18250); 2-oxopent-4-enoate/cis-2-oxohex-4-enoate hydratase: PZ739_11545.
  4-Hydroxy-2-oxopentanoate => Pyruvate + Acetaldehyde. Acetaldehyde + Pyruvate <=> 4-Hydroxy-2-oxopentanoate (R00750, EC 4.1.3.39). Catalysed by 4-hydroxy 2-oxovalerate aldolase: dmpG (PZ739_18240); 4-hydroxy-2-oxovalerate/4-hydroxy-2-oxohexanoate aldolase: dmpG (PZ739_11535).
  Acetaldehyde => Acetyl-CoA. Acetaldehyde + CoA + NAD+ <=> Acetyl-CoA + NADH + H+ (R00228, EC 1.2.1.10). Catalysed by acetaldehyde dehydrogenase: PZ739_18245; acetaldehyde/propanal dehydrogenase: PZ739_11540.
